Fatty acids biosynthesis in Aquisediminimonas profunda DS48-3

Genome GCF_019443285.1 (Alphaproteobacteria); 15 of 15 orthologous groups present.

- AccA, Acetyl-CoA carboxylase alpha subunit (COG0825; EC 6.4.1.2): K0O24_RS13355 (WP_219893212.1, 315 aa)
  hydrogencarbonate + acetyl-CoA + ATP = malonyl-CoA + ADP + phosphate + H(+)
- AccB, Biotin carboxyl carrier protein (COG0511): K0O24_RS09235 (WP_219892458.1, 156 aa)
- AccC, Biotin carboxylase (COG0439; EC 6.3.4.14): K0O24_RS09230 (WP_219892457.1, 450 aa)
  N(6)-biotinyl-L-lysyl-[protein] + hydrogencarbonate + ATP = N(6)-carboxybiotinyl-L-lysyl-[protein] + ADP + phosphate + H(+)
- AccD, Acetyl-CoA carboxylase beta subunit (COG0777; EC 6.4.1.2): K0O24_RS10920 (WP_219892787.1, 284 aa)
  hydrogencarbonate + acetyl-CoA + ATP = malonyl-CoA + ADP + phosphate + H(+)
- FabD, Malonyl CoA-acyl carrier protein transacylase (COG0331; EC 2.3.1.39): K0O24_RS10185 (WP_219892647.1, 311 aa)
  holo-[ACP] + malonyl-CoA = malonyl-[ACP] + CoA
- FabH, 3-oxoacyl-[acyl-carrier-protein] synthase III (COG0332; EC 2.3.1.41;EC 2.3.1.180): K0O24_RS02685 (WP_219894289.1, 345 aa), K0O24_RS02690 (WP_219894290.1, 353 aa), K0O24_RS09665 (WP_281421633.1, 319 aa), K0O24_RS10220 (WP_219892656.1, 373 aa)
  a fatty acyl-[ACP] + malonyl-[ACP] + H(+) = a 3-oxoacyl-[ACP] + holo-[ACP] + CO2; malonyl-[ACP] + acetyl-CoA + H(+) = 3-oxobutanoyl-[ACP] + CO2 + CoA
- FabG, 3-oxoacyl-[acyl-carrier-protein] reductase (COG1028; EC 1.1.1.100): K0O24_RS00930 (WP_219893979.1, 259 aa), K0O24_RS01220 (WP_219894029.1, 261 aa), K0O24_RS01380 (WP_219894058.1, 227 aa), K0O24_RS02245 (WP_219894212.1, 248 aa), K0O24_RS02260 (WP_219894215.1, 254 aa), K0O24_RS02985 (WP_219894346.1, 265 aa), K0O24_RS03430 (WP_281421747.1, 258 aa), K0O24_RS04010 (WP_219894553.1, 240 aa), K0O24_RS04945 (WP_219894716.1, 301 aa), K0O24_RS05965 (WP_219894961.1, 313 aa), K0O24_RS06055 (WP_219894979.1, 258 aa), K0O24_RS06135 (WP_219894995.1, 253 aa), K0O24_RS06140 (WP_219894996.1, 257 aa), K0O24_RS06190 (WP_219895006.1, 253 aa), K0O24_RS06195 (WP_219895007.1, 251 aa), K0O24_RS06200 (WP_219895008.1, 270 aa), K0O24_RS07070 (WP_219895147.1, 257 aa), K0O24_RS08115 (WP_219895326.1, 321 aa), K0O24_RS08155 (WP_219895333.1, 261 aa), K0O24_RS08855 (WP_219892394.1, 259 aa), K0O24_RS09580 (WP_246610943.1, 255 aa), K0O24_RS10165 (WP_219892642.1, 250 aa), K0O24_RS10190 (WP_219892648.1, 246 aa), K0O24_RS10585 (WP_219892724.1, 257 aa), K0O24_RS11435 (WP_219892873.1, 257 aa), K0O24_RS11990 (WP_246610979.1, 234 aa), K0O24_RS12255 (WP_219893020.1, 703 aa), K0O24_RS12310 (WP_219893028.1, 253 aa), K0O24_RS13590 (WP_219893252.1, 251 aa), K0O24_RS13605 (WP_219893255.1, 268 aa), K0O24_RS13715 (WP_219893274.1, 238 aa), K0O24_RS14700 (WP_219893445.1, 253 aa), K0O24_RS14740 (WP_219893453.1, 253 aa), K0O24_RS14745 (WP_219893454.1, 244 aa), K0O24_RS14795 (WP_219893464.1, 274 aa), K0O24_RS14930 (WP_219893486.1, 248 aa), K0O24_RS15045 (WP_219893505.1, 262 aa), K0O24_RS15295 (WP_219893553.1, 263 aa), K0O24_RS15375 (WP_219893567.1, 255 aa), K0O24_RS15490 (WP_219893589.1, 252 aa), K0O24_RS15620 (WP_219893613.1, 258 aa), K0O24_RS15625 (WP_219893614.1, 269 aa), K0O24_RS15680 (WP_219893624.1, 256 aa), K0O24_RS15695 (WP_219893627.1, 299 aa), K0O24_RS15735 (WP_219893635.1, 254 aa), K0O24_RS15825 (WP_219893651.1, 255 aa), K0O24_RS15830 (WP_219893652.1, 264 aa), K0O24_RS15850 (WP_219893656.1, 280 aa), K0O24_RS15875 (WP_219893661.1, 258 aa), K0O24_RS15880 (WP_219893662.1, 267 aa), K0O24_RS16070 (WP_219893697.1, 260 aa), K0O24_RS16840 (WP_281421689.1, 153 aa)
  a (3R)-hydroxyacyl-[ACP] + NADP(+) = a 3-oxoacyl-[ACP] + NADPH + H(+)
- FabA, 3-hydroxymyristoyl/3-hydroxydecanoyl-[acyl carrier protein] dehydratase (COG0764; EC 4.2.1.59): K0O24_RS10765 (WP_219892759.1, 158 aa)
  a (3R)-hydroxyacyl-[ACP] = a (2E)-enoyl-[ACP] + H2O
- FabI, Enoyl-[acyl-carrier-protein] reductase (COG0623; EC 1.3.1.9): K0O24_RS04205 (WP_219894586.1, 263 aa)
  a 2,3-saturated acyl-[ACP] + NAD(+) = a (2E)-enoyl-[ACP] + NADH + H(+)
- FabB, 3-oxoacyl-[acyl-carrier-protein] synthase (COG0304; EC 2.3.1.41): K0O24_RS10200 (WP_219892651.1, 418 aa)
  a fatty acyl-[ACP] + malonyl-[ACP] + H(+) = a 3-oxoacyl-[ACP] + holo-[ACP] + CO2
- PaaJ, Acetyl-CoA acetyltransferase (COG0183; EC 2.3.1.9): K0O24_RS02755 (WP_219894303.1, 403 aa), K0O24_RS05330 (WP_219894825.1, 417 aa), K0O24_RS05900 (WP_219894948.1, 495 aa), K0O24_RS05995 (WP_219894967.1, 390 aa), K0O24_RS08160 (WP_219895334.1, 389 aa), K0O24_RS08220 (WP_219895346.1, 391 aa), K0O24_RS09040 (WP_219892426.1, 394 aa), K0O24_RS13170 (WP_219893180.1, 392 aa), K0O24_RS15675 (WP_219893623.1, 381 aa)
  2 acetyl-CoA = acetoacetyl-CoA + CoA
- FadB, 3-hydroxyacyl-CoA dehydrogenase (COG1250; EC 1.1.1.35): K0O24_RS02750 (WP_219894302.1, 701 aa), K0O24_RS04235 (WP_219895464.1, 289 aa), K0O24_RS15275 (WP_219893549.1, 491 aa), K0O24_RS15890 (WP_219893664.1, 667 aa)
  a (3S)-3-hydroxyacyl-CoA + NAD(+) = a 3-oxoacyl-CoA + NADH + H(+)
- CaiD, Enoyl-CoA hydratase/carnithine racemase (COG1024; EC 4.2.1.17;EC 4.2.1.149): K0O24_RS01260 (WP_219894036.1, 267 aa), K0O24_RS02630 (WP_219894279.1, 561 aa), K0O24_RS02750 (WP_219894302.1, 701 aa), K0O24_RS06110 (WP_219894990.1, 270 aa), K0O24_RS06800 (WP_219895104.1, 304 aa), K0O24_RS10420 (WP_219892696.1, 347 aa), K0O24_RS10425 (WP_219892697.1, 257 aa), K0O24_RS10435 (WP_219892699.1, 266 aa), K0O24_RS13000 (WP_219893150.1, 245 aa), K0O24_RS13200 (WP_219893186.1, 261 aa), K0O24_RS14870 (WP_219893479.1, 256 aa), K0O24_RS14875 (WP_219893480.1, 280 aa), K0O24_RS15235 (WP_219893542.1, 259 aa), K0O24_RS15890 (WP_219893664.1, 667 aa), K0O24_RS15900 (WP_219893666.1, 252 aa), K0O24_RS16105 (WP_219893703.1, 263 aa)
  (1) a 4-saturated-(3S)-3-hydroxyacyl-CoA = a (3E)-enoyl-CoA + H2O. (2) a (3S)-3-hydroxyacyl-CoA = a (2E)-enoyl-CoA + H2O; (R)-carnitinyl-CoA = crotonobetainyl-CoA + H2O
- CaiA, Acyl-CoA dehydrogenase (COG1960; EC 1.3.99.-): K0O24_RS00340 (WP_219893876.1, 393 aa), K0O24_RS00700 (WP_219893939.1, 384 aa), K0O24_RS00805 (WP_219893958.1, 573 aa), K0O24_RS01335 (WP_219894049.1, 391 aa), K0O24_RS03055 (WP_219894374.1, 397 aa), K0O24_RS03060 (WP_219894378.1, 381 aa), K0O24_RS03625 (WP_219894485.1, 395 aa), K0O24_RS04610 (WP_219894659.1, 391 aa), K0O24_RS05335 (WP_219894827.1, 392 aa), K0O24_RS06035 (WP_219894975.1, 388 aa), K0O24_RS06070 (WP_219894982.1, 382 aa), K0O24_RS07625 (WP_219895538.1, 536 aa), K0O24_RS07915 (WP_219895290.1, 421 aa), K0O24_RS10415 (WP_219892695.1, 381 aa), K0O24_RS10440 (WP_219892700.1, 383 aa), K0O24_RS10445 (WP_219892701.1, 239 aa), K0O24_RS11445 (WP_219895605.1, 384 aa), K0O24_RS12500 (WP_219893064.1, 374 aa), K0O24_RS12505 (WP_219893065.1, 408 aa), K0O24_RS12770 (WP_219893110.1, 597 aa), K0O24_RS12975 (WP_219893146.1, 383 aa), K0O24_RS15245 (WP_246611047.1, 382 aa), K0O24_RS15665 (WP_219893621.1, 362 aa), K0O24_RS15690 (WP_219893626.1, 402 aa), K0O24_RS15835 (WP_219893653.1, 380 aa), K0O24_RS15840 (WP_219893654.1, 378 aa), K0O24_RS15845 (WP_219893655.1, 386 aa), K0O24_RS15860 (WP_219893658.1, 427 aa)
- AcpP, Acyl carrier protein (COG0236): K0O24_RS01600 (WP_219894094.1, 81 aa), K0O24_RS10195 (WP_219892650.1, 78 aa)
